Phosphatidylethanolamine biosynthesis in Fasciola gigantica

Class: Phospholipid metabolism. Proteins placed by automatic annotation (unreviewed entries).

Other members. Genes: FGIG_04356 (A0A504YM53), FGIG_09696 (A0A504YMH3), FGIG_02208 (A0A504ZB90)
